Organism: Mus musculus
Source: Rat Genome Database disease ontology annotations
Evidence codes: ISO sequence orthology

Genes annotated directly (1):
- Igsf10 (immunoglobulin superfamily, member 10): ISO from ClinVar PMID:28492532

Further genes annotated to more specific terms (159):
Mecom, Sycp2l, Mcm9, Nr5a1, Ccdc201, Esrrg, Por, Foxl2, Lig4, Wt1, Mcm8, Bmp6, Msh5, Lars2, Brd3, Nr5a2, Ntrk1, Top1mt, Trp63, Polg, Notch2, Fanca, Gpn2, Prlr, Herc1,
Kash5, Mrps22, Nek8, Atg9b, Hfm1, Diaph2, Igf2r, Birc6, Bbs9, Sry, Tfam, Rad51c, Dnah6, Pex6, Ssh1, Ggps1, Sohlh1, Bmpr1b, Dmrt3, Ercc1, Ryr3, C3, Esrrb, Padi6, Xpnpep2,
Ercc6l2, Cyp17a1, Afp, Fshr, Mrpl49, Cdc7, Smc1b, Adamts5, Exosc10, Gdf9, Ubr4, Nup155, Ankrd31, Crocc, Rnf111, Fancm, Dnah1, Sox9, Psmc3ip, Hsf2bp, Galt, Xpo5, Pof1b, Rad50, Sirt6,
Stag3, Clpp, Xrcc2, Stag1, Camsap2, Hrob, Ccnt2, Fancl, Cyp2c38, Bnc1, Polr2c, Atg2a, Rad54l, Spidr, Pik3cd, 4930447C04Rik, Mov10, Rec8, Bmal1, Nrxn1, Tars2, Sh2b1, Prdm9, Fancf, Lepr,
Tg, Nfe2l2, Usp53, Nos3, Msh4, Nobox, Atg7, Brwd1, Gli1, Rictor, Hsd17b4, Brdt, Axl, Fyn, Syce1, Bmpr2, Myc, Ercc6, Pgrmc1, Eif2b2, Sox3, Ago2, Whamm, Fance, Mrps7,
Aff2, Fbn1, Adamts6, Nup107, Esr2, Brca2, Dap3, Meiob, Amh, Ntrk3, Nbas, Cenpi, Ckb, Figla, Zfp462, Polr3h, Pard3, Mlh3, Mga, Thbs1, Ackr3, Khdrbs1, Prim1, Dppa2, Adamts1,
Spata22, Bmp15, Amhr2, Brip1, Grem1, Fmr1, Clpb, Zswim7, Nbn

Disease: Primary Ovarian Failure
Identifier: DOID:9006101
Synonyms: Female hypergonadotropic hypogonadism; Hypergonadotrophic ovarian failure; Primary female hypogonadism
Parent terms: is a ovarian disease
Child terms with annotated genes: 46 XX gonadal dysgenesis (23); primary ovarian insufficiency (146)
